MapMan bin: Polyamine metabolism > cadaverine biosynthesis
Species: Olea europaea
Database: MapMan bin assignment (PLAZA 5.0)
Identifier: 8.3
Parent bin: Polyamine metabolism
Child terms with annotated genes: Polyamine metabolism > cadaverine biosynthesis > lysine decarboxylase (1)

Polyamine metabolism > cadaverine biosynthesis > lysine decarboxylase (1):
Oeu028831.1
